UMP biosynthesis via salvage pathway in Arthrobacter livingstonensis

Class: Pyrimidine metabolism. Proteins placed by automatic annotation (unreviewed entries).

Sub-pathway: UMP from uracil
Step 1 of 1: uracil phosphoribosyltransferase (EC 2.4.2.9). Genes: upp (CVV68_01680, A0A2V5LP95)
  UMP + diphosphate = 5-phospho-alpha-D-ribose 1-diphosphate + uracil [RHEA:13017]
